XMP biosynthesis via de novo pathway in Glossina brevipalpis

Class: Purine metabolism. Proteins placed by automatic annotation (unreviewed entries).

Sub-pathway: XMP from IMP
Step 1 of 1: IMP dehydrogenase (EC 1.1.1.205). Genes: GBRI014753 (A0A1A9WCQ4), GBRI015607 (A0A1A9WDG8)
  IMP + NAD(+) + H2O = XMP + NADH + H(+) [RHEA:11708]
